Organism: Lolium perenne

Inferred computationally, by protein orthology, from the curated rice pathway; names of forms and residue numbers follow that pathway's proteins.

Steps (the source gives no order):

Reaction 1: eriodictyol+O2+alpha-ketoglutarate->dihydroquercetin+CO2+succinate
Equation: eriodictyol + O2 + 2OG => dihydroquercetin + CO2 + SUCCA
Compartment: cytosol
Catalyst: LOC127336783, flavanone 3-dioxygenase activity (EC 1.14.11.9)
Where:
  2OG = 2-oxoglutarate(2-)
  dihydroquercetin = (+)-taxifolin
  SUCCA = succinate(2-)

Reaction 2: dihydrokaempferol + NADPH + H+ + O2 -> dihydroquercetin + NADP+ + H2O
Equation: dihydrokaempferol + NADPH + H+ + O2 => dihydroquercetin + NADP+ + H2O
Compartment: cytosol
Catalyst: flavonoid-3-hydroxylase, flavonoid 3'-monooxygenase activity (EC 1.14.14.82)
Where:
  flavonoid-3-hydroxylase = any of KYUSg_chr7.8486, LOC127307462

Participating genes (3): KYUSg_chr7.8486, LOC127307462, LOC127336783

Name of the pathway: Leucodelphinidin biosynthesis
Plant Reactome R-LPR-1119322; GO: obsolete leucoanthocyanidin biosynthetic process (GO:0051557)

Parent pathway: Secondary metabolism